Zeatin biosynthesis in Carnobacterium sp. (strain 17-4)
Subsystem of Path2Models BMID000000140519, a genome-scale metabolic model of Carnobacterium sp. (strain 17-4). It holds 1 reaction and 1 gene.
The model assigns no subsystems; reactions are grouped by the KEGG pathway of their KEGG reaction, so a group may be only a fragment of its pathway. Arrows are two-way because the pipeline did not curate directions.

reaction | equation | compartment | EC | gene rule | PMID
delta2-isopentenyl-diphosphate:tRNA isopentenyltransferase | Dimethylallyl diphosphate + polynucleotide <-> diphosphate(3-) + tRNA containing 6-isopentenyladenosine | intracellular | 2.5.1.75, 2.5.1.8 | CAR_c13150 | -